Organism: Oryza brachyantha
Source: MapMan bin assignment (PLAZA 5.0)

Genes assigned to this bin (1):
- LOC102713215 (U1 small nuclear ribonucleoprotein 70 kDa)

MapMan bin: RNA processing > pre-mRNA splicing > U2-type-intron-specific major spliceosome > U1 small nuclear ribonucleoprotein particle (snRNP) > protein factor (U1-70K)
Identifier: 16.2.1.1.1
Parent bin: RNA processing > pre-mRNA splicing > U2-type-intron-specific major spliceosome > U1 small nuclear ribonucleoprotein particle (snRNP)
